MapMan bin: Solute transport > carrier-mediated transport > BART superfamily > BASS family
Species: Galdieria sulphuraria
Database: MapMan bin assignment (Mercator4 X4, Ensembl Plants 39)
Identifier: 24.2.5.1
Parent bin: Solute transport > carrier-mediated transport > BART superfamily
Child terms with annotated genes: Solute transport > carrier-mediated transport > BART superfamily > BASS family > BAT 2-keto acid transporter (3)

Solute transport > carrier-mediated transport > BART superfamily > BASS family > BAT 2-keto acid transporter (3):
- Gasu_41770 (bile acid:Na+ symporter, BASS family)
- Gasu_41560 (bile acid:Na+ symporter, BASS family)
- Gasu_16970 (bile acid:Na+ symporter, BASS family)
